Linear furanocoumarin biosynthesis

Organism: Lathyrus sativus
Source: Plant Reactome R-LST-1119353; GO: coumarin biosynthetic process (GO:0009805)

Inferred computationally, by protein orthology, from the curated rice pathway; names of forms and residue numbers follow that pathway's proteins.

Parent pathway: Secondary metabolism

Steps:

Step 1. umbelliferone+dimethylallyl-PP->demethylsuberosin+diphosphate
Inputs: umbelliferone + DMAPP
Outputs: demethylsuberosin + PPi
Location: cytosol
Catalysed by: Prenyltransferase, prenyltransferase activity (EC 2.5.1)
Where:
  DMAPP = prenyl diphosphate
  Prenyltransferase = any of Homologues of TRAF-type zinc finger family protein (LOC_OS12G08070.1), gene-LATHSAT_LOCUS10929, gene-LATHSAT_LOCUS30058
  Homologues of TRAF-type zinc finger family protein (LOC_OS12G08070.1) = any of gene-LATHSAT_LOCUS20, gene-LATHSAT_LOCUS23642

Genes (4): gene-LATHSAT_LOCUS10929, gene-LATHSAT_LOCUS20, gene-LATHSAT_LOCUS23642, gene-LATHSAT_LOCUS30058